7-cyano-7-deazaguanine biosynthesis in Paenactinomyces guangxiensis

Class: Purine metabolism. Proteins placed by automatic annotation (unreviewed entries).

Member: 6-carboxytetrahydropterin synthase (EC 4.1.2.50). Genes: H1191_11345 (A0A7W1WRU5)
  7,8-dihydroneopterin 3'-triphosphate + H2O = 6-carboxy-5,6,7,8-tetrahydropterin + triphosphate + acetaldehyde + 2 H(+) [RHEA:27966]
Member: 7-carboxy-7-deazaguanine synthase (EC 4.3.99.3). Genes: queE (H1191_11335, A0A7W1WRU7)
  6-carboxy-5,6,7,8-tetrahydropterin + H(+) = 7-carboxy-7-carbaguanine + NH4(+) [RHEA:27974]
Member: 7-cyano-7-deazaguanine synthase (EC 6.3.4.20). Genes: queC (H1191_11340, A0A7W1WRY5)
  7-carboxy-7-carbaguanine + NH4(+) + 2 ATP = 7-cyano-7-carbaguanine + 2 AMP + 2 diphosphate + 2 H(+) [RHEA:27982]
